D-gluconate degradation in Microsporum canis CBS 113480

Class: Carbohydrate acid metabolism. Proteins placed by automatic annotation (unreviewed entries).

Member: gluconokinase (EC 2.7.1.12). Genes: MCYG_06285 (C5FU82)
  D-gluconate + ATP = 6-phospho-D-gluconate + ADP + H(+) [RHEA:19433]
